Chlorocyclohexane and chlorobenzene degradation - Gemella sp. oral taxon 928
KEGG pathway got00361
Organism: Gemella sp. oral taxon 928 (Prokaryotes > Bacteria > Bacilli > Gemella)
Derived from the reference map by orthology, which does not show that the pathway is active here.
Class: Metabolism > Xenobiotics biodegradation and metabolism

Reactions
* Chloroacetic acid => Glycolate. Chloroacetic acid + H2O <=> Glycolate + Hydrochloric acid (R05287, EC 3.8.1.2). Catalysed by 2-haloacid dehalogenase: AXE85_07275.
* 4-Chlorocatechol => 5-Chloro-2-hydroxymuconic semialdehyde. 4-Chlorocatechol + Oxygen <=> 5-Chloro-2-hydroxymuconic semialdehyde (R05406, EC 1.13.11.2). Catalysed by catechol 2,3-dioxygenase: AXE85_01250.

Compounds on the reference map, across all species
CO2; Succinate; Catechol; Phenol; Glycolate; Hydroquinone; 2-Hydroxymuconate semialdehyde; Benzene; 4-Chlorophenol; 2-Maleylacetate; 4-Chlorocatechol; Pentachlorophenol; 2,4-Dichlorophenol; Benzene-1,2,4-triol; 3,5-Dichlorocatechol; Tetrachlorohydroquinone; 2-Chloro-cis,cis-muconate; 3-Chloro-cis,cis-muconate; 2,4-Dichlorophenoxyacetate; 2,4-Dichloro-cis,cis-muconate; cis-1,2-Dihydrobenzene-1,2-diol; cis-4-Carboxymethylenebut-2-en-4-olide; 2-Chloro-2,5-dihydro-5-oxofuran-2-acetate; cis-2-Chloro-4-carboxymethylenebut-2-en-1,4-olide; trans-2-Chloro-4-carboxymethylenebut-2-en-1,4-olide; 3-Chlorocatechol; 6-Chlorobenzene-1,2,4-triol; 2-Chloromaleylacetate; 1,2,4-Trichlorobenzene; gamma-Pentachlorocyclohexene; 1,3,4,6-Tetrachloro-1,4-cyclohexadiene; 2,4,5-Trichloro-2,5-cyclohexadiene-1-ol; 2,5-Dichloro-2,5-cyclohexadiene-1,4-diol; 2,5-Dichlorohydroquinone; Chlorohydroquinone; 2,5-Dichlorophenol; cis,cis-4-Hydroxymuconic semialdehyde; Chloroacetic acid; beta-1,2,3,4,5,6-Hexachlorocyclohexane; delta-3,4,5,6-Tetrachlorocyclohexene; Chlorobenzene; Lindane; 4-Chlorophenoxyacetate; 5-Chloro-2-hydroxymuconic semialdehyde; Protoanemonin; cis-Acetylacrylate; 1,4-Dichlorobenzene; 3,6-Dichloro-cis-1,2-dihydroxycyclohexa-3,5-diene; 3,6-Dichlorocatechol; 2,5-Dichloro-cis,cis-muconate; 2,6-Dichlorophenol; 2,6-Dichlorohydroquinone; 2,4,6-Trichlorophenol; 2,3,6-Trichlorohydroquinone; 2,4,5-Trichlorophenoxyacetic acid; 2,4,5-Trichlorophenol; 5-Chloro-1,2,4-trihydroxybenzene; 2-Hydroxy-1,4-benzoquinone; 5,6-Dichloro-1,3-cyclohexadiene; 3,4,6-Trichlorocatechol; 3,4,6-Trichloro-cis-1,2-dihydroxycyclohexa-3,5-diene; 2,3,5-Trichloro-cis,cis-muconate; 2,5-Dichloro-carboxymethylenebut-2-en-4-olide; 2,5-Dichloro-4-oxohex-2-enedioate; 2-Chloro-3-oxoadipate; 3-Chloro-cis-1,2-dihydroxycyclohexa-3,5-diene; trans-4-Carboxymethylenebut-2-en-4-olide; 2,4-Dichloroaniline; 4-Chloroaniline; beta-2,3,4,5,6-Pentachlorocyclohexanol; beta-2,3,5,6-Tetrachloro-1,4-cyclohexanediol; 3-Chloro-2-hydroxymuconic semialdehyde; 1,2,3,4-Tetrachlorobenzene; cis-Chlorobenzene dihydrodiol; Tetrachlorocatechol; Tetrachloro-cis,cis-muconate; 2,3,5-Trichlorodienelactone; 2,3,5-Trichloromaleylacetate; 2,4-Dichloro-3-oxoadipate; Chloranil; 2,6-Dichloro-p-benzoquinone; 2,5-Dichloro-p-benzoquinone; 5-Chloro-2-hydroxy-p-benzoquinone

Related pathways
* Citrate cycle (TCA cycle); Benzoate degradation; Glyoxylate and dicarboxylate metabolism
